Putrescine biosynthesis via agmatine pathway in Gibbsiella quercinecans

Class: Amine and polyamine biosynthesis. Proteins placed by automatic annotation (unreviewed entries).

Sub-pathway: putrescine from agmatine
Step 1 of 1: agmatinase (EC 3.5.3.11). Genes: speB (AWC35_16090, A0A250B3S2)
  agmatine + H2O = urea + putrescine [RHEA:13929]
